Folate biosynthesis in Tumebacillus flagellatus GST4
Subsystem of EMBL GEMs Tumebacillus flagellatus GST4, a genome-scale metabolic model of Tumebacillus flagellatus GST4. It holds 3 reactions and 4 genes.
The model file names no subsystems; reactions are grouped by the subsystem or pathway that their identifiers have in BiGG, VMH, KEGG or MetaCyc, so a group may be only a fragment of its pathway.

reaction | equation | compartment | EC | gene rule | PMID
DHNPA_1: Dihydroneopterin aldolase | Dihydroneopterin → Glycolaldehyde + 2 Amino 4 hydroxy 6 hydroxymethyl 7 8 dihydropteridine | cytosol | - | WP_038088206.1 or WP_038088209.1 | -
DHPS: Dihydropteroate synthase | 4-Aminobenzoate + 2 Amino 4 hydroxy 6 hydroxymethyl 7 8 dihydropteridine → Dihydropteroate + H2O | cytosol | - | WP_081857135.1 | -
PABB | Chorismate + Ammonium → 4-amino-4-deoxychorismate + H2O | cytosol | 2.6.1.85 | WP_052036324.1 | -

Genes: WP_038088206.1, WP_038088209.1, WP_081857135.1, WP_052036324.1